One subsystem of Gut microbiome atlas model msp_1302, a genome-scale metabolic model of unclassified Clostridiales 5 (metagenomic species pangenome msp_1302): 43 reactions.
The model file names no subsystems; reactions are grouped by the subsystem or pathway that their identifiers have in BiGG, VMH, KEGG or MetaCyc, so a group may be only a fragment of its pathway.

1. Cytidine-5'-monophosphate phosphoribo(deoxyribo)hydrolase, EC 3.2.2.10
   H2O + CMP <=> ribose-5-phosphate + Cytosine  (cytosol)

2. Uracil hydro-lyase (adding D-ribose 5-phosphate), EC 4.2.1.70
   Uracil + ribose-5-phosphate => H2O + Pseudouridine 5'-phosphate  (cytosol)

3. Cytidine:orthophosphate alpha-D-ribosyltransferase, EC 2.4.2.2
   Phosphate + H+ + Cytidine <=> Cytosine + Ribose 1-phosphate  (cytosol)

4. Uridine:orthophosphate ribosyltransferase, EC 2.4.2.2, 2.4.2.3
   Phosphate + H+ + Uridine <=> Uracil + Ribose 1-phosphate  (cytosol)

5. UMP:pyrophosphate phosphoribosyltransferase, EC 2.4.2.9
   Uracil + PRPP => PPi + UMP  (cytosol)

6. ATP:nucleoside-phosphate phosphotransferase, EC 2.7.4.4, 2.7.4.14, 2.7.4.22, 2.7.4.-
   ATP + UMP <=> ADP + UDP  (cytosol)

7. Uridine 5'-monophosphate phosphohydrolase, EC 3.1.3.5, 3.1.3.5
   H2O + UMP => Phosphate + H+ + Uridine  (cytosol)

8. ATP:uridine 5'-phosphotransferase, EC 2.7.1.48
   ATP + Uridine => ADP + UMP  (cytosol)

9. Orotidine-5'-phosphate carboxy-lyase, EC 4.1.1.23
   H+ + Orotidylic acid <=> CO2 + UMP  (cytosol)

10. UTP:uridine 5'-phosphotransferase, EC 2.7.1.48
   UTP + Uridine => UDP + UMP  (cytosol)

11. GTP:uridine 5'-phosphotransferase, EC 2.7.1.48
   GTP + Uridine => GDP + UMP  (cytosol)

12. ITP:uridine 5'-phosphotransferase, EC 2.7.1.48
   ITP + Uridine => IDP + UMP  (cytosol)

13. dGTP:uridine 5'-phosphotransferase, EC 2.7.1.48
   dGTP + Uridine => UMP + dGDP  (cytosol)

14. dUTP:uridine 5'-phosphotransferase, EC 2.7.1.48
   Uridine + dUTP => UMP + dUDP  (cytosol)

15. ATP:dTMP phosphotransferase, EC 2.7.4.4, 2.7.4.9
   ATP + dUMP <=> ADP + dUDP  (cytosol)

16. deoxyuridine:orthophosphate 2-deoxy-D-ribosyltransferase, EC 2.4.2.1, 2.4.2.4, 2.4.2.23, 2.4.2.2
   Phosphate + H+ + Deoxyuridine <=> Uracil + deoxyribose-1-phosphate  (cytosol)

17. Thymidine:orthophosphate deoxyribosyltransferase, EC 2.4.2.4
   Phosphate + H+ + Thymidine <=> Thymine + deoxyribose-1-phosphate  (cytosol)

18. Cytidine-5'-monophosphate phosphohydrolase, EC 3.1.3.5, 3.1.3.5
   H2O + CMP => Phosphate + H+ + Cytidine  (cytosol)

19. ATP:cytidine 5'-phosphotransferase, EC 2.7.1.48
   ATP + Cytidine => ADP + CMP  (cytosol)

20. UTP:cytidine 5'-phosphotransferase, EC 2.7.1.48
   UTP + Cytidine => UDP + CMP  (cytosol)

21. GTP:cytidine 5'-phosphotransferase, EC 2.7.1.48
   GTP + Cytidine => GDP + CMP  (cytosol)

22. ITP:cytidine 5'-phosphotransferase, EC 2.7.1.48
   ITP + Cytidine => CMP + IDP  (cytosol)

23. Cytidine aminohydrolase, EC 3.5.4.5
   H2O + H+ + Cytidine => NH3 + Uridine  (cytosol)

24. dGTP:cytidine 5'-phosphotransferase, EC 2.7.1.48
   dGTP + Cytidine => CMP + dGDP  (cytosol)

25. dUTP:cytidine 5'-phosphotransferase, EC 2.7.1.48
   dUTP + Cytidine => CMP + dUDP  (cytosol)

26. ATP:CMP phosphotransferase, EC 2.7.4.14
   ATP + CMP <=> ADP + CDP  (cytosol)

27. UTP:ammonia ligase(ADP-forming), EC 6.3.4.2
   ATP + NH3 + UTP <=> ADP + Phosphate + CTP + 2 H+  (cytosol)

28. UTP:ammonia ligase(ADP-forming), EC 6.3.4.2
   H2O + ATP + L-Glutamine + UTP => ADP + Phosphate + L-Glutamate + CTP + 2 H+  (cytosol)

29. Carbon-dioxide:L-glutamine amido-ligase (ADP-forming,, EC 6.3.5.5
   H2O + 2 ATP + L-Glutamine + H2CO3 => 2 ADP + Phosphate + L-Glutamate + H+ + Carbamoylphosphate  (cytosol)

30. Carbamoyl-phosphate:L-aspartate carbamoyltransferase, EC 2.1.3.2
   L-Aspartate + Carbamoylphosphate => Phosphate + 2 H+ + N-Carbamoyl-L-aspartate  (cytosol)

31. (S)-Dihydroorotate amidohydrolase, EC 3.5.2.3
   H2O + S-Dihydroorotate <=> H+ + N-Carbamoyl-L-aspartate  (cytosol)

32. ATP:dTMP phosphotransferase, EC 2.7.4.12, 2.7.4.9
   ATP + dTMP <=> ADP + dTDP  (cytosol)

33. Deoxycytidine aminohydrolase, EC 3.5.4.14, 3.5.4.5
   H2O + H+ + Deoxycytidine => NH3 + Deoxyuridine  (cytosol)

34. ATP:deoxyuridine 5'-phosphotransferase, EC 2.7.1.21
   ATP + Deoxyuridine => ADP + dUMP  (cytosol)

35. 5'-nucleotidase (dUMP), EC 3.1.3.5, 3.1.3.5
   H2O + dUMP => Phosphate + H+ + Deoxyuridine  (cytosol)

36. ATP:pseudouridine 5'-phosphotransferase, EC 2.7.1.83
   ATP + Pseudouridine => ADP + Pseudouridine 5'-phosphate  (cytosol)

37. 2',3'-Cyclic UMP 3'-nucleotidohydrolase, EC 3.1.4.16
   H2O + 2',3'-Cyclic UMP => 3'-UMP  (cytosol)

38. Uridine 3'-monophosphate phosphohydrolase, EC 3.1.3.6
   H2O + 3'-UMP => Phosphate + H+ + Uridine  (cytosol)

39. 2',3'-Cyclic CMP 3'-nucleotidohydrolase, EC 3.1.4.16
   H2O + 2',3'-Cyclic CMP => 3'-CMP  (cytosol)

40. Cytidine 3'-phosphate phosphohydrolase, EC 3.1.3.6
   H2O + 3'-CMP => Phosphate + H+ + Cytidine  (cytosol)

41. Ribonucleotide reductase: UTP, EC 1.17.4.2
   UTP + trdrd => H2O + dUTP + trdox  (cytosol)

42. dUTP nucleotidohydrolase, EC 3.6.1.19, 3.6.1.23
   H2O + dUTP => PPi + dUMP  (cytosol)

43. TRDR, EC 1.6.4.5, 1.8.1.9
   NADP + trdrd => NADPH + H+ + trdox  (cytosol)

Subsystem: Pyrimidine metabolism